Synthesis of bile acids and bile salts via 24-hydroxycholesterol

Organism: Mus musculus
Source: Reactome R-MMU-193775; GO: bile acid biosynthetic process (GO:0006699)

Inferred computationally, by protein orthology, from the curated human pathway; names of forms and residue numbers follow that pathway's proteins.

References, PMID: 11969205, 9717719, 12543708

Parent pathway: Synthesis of bile acids and bile salts

Steps, following the curated links (steps without a link are placed after those that make their inputs):

(1) CYP46A1 24-hydroxylates CHOL
Inputs: NADPH [cytosol] + H+ [cytosol] + CHOL [endoplasmic reticulum membrane] + O2 [cytosol]
Outputs: H2O [cytosol] + 24OH-CHOL [endoplasmic reticulum membrane] + NADP+ [cytosol]
Catalyst: Cyp46a1 [endoplasmic reticulum membrane], cholesterol 24-hydroxylase activity (EC 1.14.14.25)
Where:
  CHOL = cholesterol
  24OH-CHOL = (24S)-24-hydroxycholesterol
References, PMID: 14640697, 11969205, 10377398

(2) CYP39A1 7-hydroxylates 24OH-CHOL
Inputs: NADPH [cytosol] + H+ [cytosol] + O2 [cytosol] + 24OH-CHOL [endoplasmic reticulum membrane]
Outputs: CHOL7a,24(S)DIOL [endoplasmic reticulum membrane] + H2O [cytosol] + NADP+ [cytosol]
Catalyst: Cyp39a1 [endoplasmic reticulum membrane], oxysterol 7-alpha-hydroxylase activity
Where:
  CHOL7a,24(S)DIOL = (24S)-7alpha,24-dihydroxycholesterol
References, PMID: 10748047
Leads to: step 3

(3) Cholest-5-ene-3beta,7alpha,24(S)-triol + NAD+ => 4-cholesten-7alpha,24(S)-diol-3-one + NADH + H+
Inputs: CHOL7a,24(S)DIOL [endoplasmic reticulum membrane] + NAD [cytosol]
Outputs: H+ [cytosol] + 4CHOL7a,24(S)DONE [endoplasmic reticulum membrane] + NADH [cytosol]
Catalyst: HSD3B7 [endoplasmic reticulum membrane], 3-beta-hydroxy-Delta5-steroid dehydrogenase (NAD+) activity (EC 1.1.1.145)
Where:
  4CHOL7a,24(S)DONE = (24S)-7alpha,24-dihydroxycholest-4-en-3-one
References, PMID: 12679481, 11067870
Leads to: step 4, step 13

(4) CYP8B1 12-hydroxylates 4CHOL7a,24(S)DIOL
Inputs: NADPH [cytosol] + H+ [cytosol] + O2 [cytosol] + 4CHOL7a,24(S)DONE [endoplasmic reticulum membrane]
Outputs: H2O [cytosol] + 4CHOL7a,12a,24(S)TONE [endoplasmic reticulum membrane] + NADP+ [cytosol]
Catalyst: CYP8B1 [endoplasmic reticulum membrane], sterol 12-alpha-hydroxylase activity (EC 1.14.14.139)
Where:
  4CHOL7a,12a,24(S)TONE = (24S)-7alpha,12alpha,24-trihydroxycholest-4-en-3-one
References, PMID: 1400444, 10051404
Leads to: step 5

(5) 4-cholesten-7alpha,12alpha,24(S)-triol-3-one is reduced to 5beta-cholestan-7alpha,12alpha,24(S)-triol-3-one
Inputs: NADPH [cytosol] + H+ [cytosol] + 4CHOL7a,12a,24(S)TONE [endoplasmic reticulum membrane]
Outputs: 5beta-cholestan-7alpha,12alpha,24(S)-triol-3-one [cytosol] + NADP+ [cytosol]
Catalyst: AKR1D1 [cytosol], alcohol dehydrogenase (NADP+) activity (EC 1.1.1.2)
Where:
  5beta-cholestan-7alpha,12alpha,24(S)-triol-3-one = (24S)-7alpha,12alpha,24-trihydroxy-5beta-cholestan-3-one
References, PMID: 7508385, 12543708
Leads to: step 6

(6) 5Beta-cholestan-7alpha,12alpha,24(S)-triol-3-one is reduced to 5beta-cholestan-3alpha,7alpha,12alpha,24(S)-tetrol
Inputs: NADPH + H+ + 5beta-cholestan-7alpha,12alpha,24(S)-triol-3-one
Outputs: 5beta-cholestan-3alpha,7alpha,12alpha,24(S)-tetrol + NADP+
Compartment: cytosol
Catalyst: Aldo-keto reductase family, alcohol dehydrogenase (NADP+) activity (EC 1.1.1.2)
Where:
  5beta-cholestan-3alpha,7alpha,12alpha,24(S)-tetrol = (24S)-5beta-cholestane-3alpha,7alpha,12alpha,24-tetrol
  Aldo-keto reductase family = any of AKR1C4 (Akr1c6), Homologues of AKR1C1
  Homologues of AKR1C1 = any of AKR1C1 (Akr1c19), AKR1C4 (Akr1c6), AKR1C1 (Akr1cl), AKR1C1 (Akr1c18), AKR1C1 (Akr1c13), AKR1C1 (Akr1c20), AKR1C1 (Akr1c21), AKR1C1 (Akr1c14), AKR1C1 (Akr1c12)
References, PMID: 12543708, 11158055

(7) 5beta-cholestan-3alpha,7alpha,12alpha,24(S)-tetrol is hydroxylated to 5beta-cholestan-3alpha,7alpha,12alpha,24(S), 27-pentol
Inputs: 5beta-cholestan-3alpha,7alpha,12alpha,24(S)-tetrol + H+ + NADPH + O2
Outputs: NADP+ + 5beta-cholestan-3alpha,7alpha,12alpha,24(S),27-pentol + H2O
Compartment: mitochondrial matrix
Catalyst: Cyp27a1, steroid hydroxylase activity
Where:
  5beta-cholestan-3alpha,7alpha,12alpha,24(S),27-pentol = (24S)-5beta-cholestane-3alpha,7alpha,12alpha,24,26-pentol
References, PMID: 1708392, 9660774, 2019602
Leads to: step 8

(8) 5beta-cholestan-3alpha,7alpha,12alpha,24(S),27-pentol is oxidized to 3alpha,7alpha,12alpha,24(S)-tetrahydroxy-5beta-cholestan-27-al
Inputs: H+ + NADPH + 5beta-cholestan-3alpha,7alpha,12alpha,24(S),27-pentol + O2
Outputs: NADP+ + 3alpha,7alpha,12alpha,24(S)-tetrahydroxy-5beta-cholestan-27-al + H2O
Compartment: mitochondrial matrix
Catalyst: Cyp27a1, steroid hydroxylase activity
Where:
  3alpha,7alpha,12alpha,24(S)-tetrahydroxy-5beta-cholestan-27-al = (24S)-3alpha,7alpha,12alpha,24-tetrahydroxy-5beta-cholestan-26-al
References, PMID: 1708392, 9660774
Leads to: step 9

(9) 3alpha,7alpha,12alpha,24(S)-tetrahydroxy-5beta-cholestan-27-al is oxidized to 3alpha,7alpha,12alpha,24(S)-tetrahydroxy-5beta-cholestanoate (TetraHCA)
Inputs: H+ + NADPH + 3alpha,7alpha,12alpha,24(S)-tetrahydroxy-5beta-cholestan-27-al + O2
Outputs: NADP+ + H2O + TetraHCA
Compartment: mitochondrial matrix
Catalyst: Cyp27a1, steroid hydroxylase activity
Where:
  TetraHCA = (24S)-3alpha,7alpha,12alpha,24-tetrahydroxy-5beta-cholestan-26-oate
References, PMID: 1708392, 9660774

(10) TetraHCA is conjugated with Coenzyme A (SLC27A5 BACS)
Inputs: TetraHCA + ATP + CoA-SH
Outputs: AMP + 25(R) TetraHCA-CoA + H2O + PPi
Compartment: cytosol
Catalyst: Slc27a5 [endoplasmic reticulum membrane], long-chain fatty acid-CoA ligase activity (EC 6.2.1.3)
Where:
  CoA-SH = coenzyme A(4-)
  25(R) TetraHCA-CoA = 3alpha,7alpha,12alpha,24-tetrahydroxy-5beta-cholestan-26-oyl-CoA
References, PMID: 10479480, 10749848, 11980911

(11) TetraHCA is conjugated with Coenzyme A (SLC27A2 VLCS)
Inputs: TetraHCA + ATP + CoA-SH
Outputs: AMP + 25(R) TetraHCA-CoA + H2O + PPi
Compartment: cytosol
Catalyst: Slc27a2 [endoplasmic reticulum membrane], long-chain fatty acid-CoA ligase activity (EC 6.2.1.3)
References, PMID: 10479480, 10749848, 11980911

(12) 25(R) TetraHCA-CoA => (24R, 25R) 3alpha,7alpha,12alpha,24-tetrahydroxy-5beta-cholestanoyl-CoA
Inputs: 25(R) TetraHCA-CoA
Outputs: (24R, 25R) 3alpha,7alpha,12alpha,24-tetrahydroxy-5beta-cholestanoyl-CoA
Compartment: peroxisomal matrix
Catalyst: AMACR, alpha-methylacyl-CoA racemase activity (EC 5.1.99.4)
Where:
  (24R, 25R) 3alpha,7alpha,12alpha,24-tetrahydroxy-5beta-cholestanoyl-CoA = (24R,25R)-3alpha,7alpha,12alpha,24-tetrahydroxy-5beta-cholestan-26-oyl-CoA
References, PMID: 10655068, 7649182, 11060344
Leads on, in another pathway, to: (24R, 25R) 3alpha,7alpha,12alpha,24-tetrahydroxy-5beta-cholestanoyl-CoA is oxidized to 3alpha,7alpha,12alpha-trihydroxy-5beta-cholest-24-one-CoA (in Synthesis of bile acids and bile salts via 7alpha-hydroxycholesterol)

(13) 4-cholesten-7alpha,24(S)-diol-3-one is reduced to 5beta-cholestan-7alpha,24(S)-diol-3-one
Inputs: NADPH [cytosol] + H+ [cytosol] + 4CHOL7a,24(S)DONE [endoplasmic reticulum membrane]
Outputs: 5beta-cholestan-7alpha,24(S)-diol-3-one [cytosol] + NADP+ [cytosol]
Catalyst: AKR1D1 [cytosol], alcohol dehydrogenase (NADP+) activity (EC 1.1.1.2)
Where:
  5beta-cholestan-7alpha,24(S)-diol-3-one = (24S)-7alpha,24-dihydroxy-5beta-cholestan-3-one
References, PMID: 7508385, 12543708
Leads to: step 14

(14) 5beta-cholestan-7alpha,24(S)-diol-3-one is reduced to 5beta-cholestan-3alpha,7alpha,24(S)-triol
Inputs: NADPH + H+ + 5beta-cholestan-7alpha,24(S)-diol-3-one
Outputs: 5beta-cholestan-3alpha,7alpha,24(S)-triol + NADP+
Compartment: cytosol
Catalyst: Aldo-keto reductase family, alcohol dehydrogenase (NADP+) activity (EC 1.1.1.2)
Where:
  5beta-cholestan-3alpha,7alpha,24(S)-triol = (24S)-5beta-cholestane-3alpha,7alpha,24-triol
References, PMID: 12543708, 11158055

(15) CYP27A1 27-hydroxylates 5β-CHOL3α,7α,24(s)-triol
Inputs: H+ + 5β-CHOL3α,7α,24(s)-triol + NADPH + O2
Outputs: NADP+ + H2O + 5bCHOL3a,7a,24(s),27-tetrol
Compartment: mitochondrial matrix
Catalyst: Cyp27a1, steroid hydroxylase activity
Where:
  5β-CHOL3α,7α,24(s)-triol = (24S)-5beta-cholestane-3alpha,7alpha,24-triol
  5bCHOL3a,7a,24(s),27-tetrol = (24S)-5beta-cholestane-3alpha,7alpha,24,26-tetrol
References, PMID: 1708392, 9660774, 2019602
Leads to: step 16

(16) 5beta-cholestan-3alpha,7alpha,24(S),27-tetrol is oxidized to 3alpha,7alpha,24(S)-trihydroxy-5beta-cholestan-27-al
Inputs: H+ + NADPH + 5bCHOL3a,7a,24(s),27-tetrol + O2
Outputs: NADP+ + H2O + 3alpha,7alpha,24(S)-trihydroxy-5beta-cholestan-27-al
Compartment: mitochondrial matrix
Catalyst: Cyp27a1, steroid hydroxylase activity
Where:
  3alpha,7alpha,24(S)-trihydroxy-5beta-cholestan-27-al = (24S)-3alpha,7alpha,24-trihydroxy-5beta-cholestan-26-al
References, PMID: 1708392, 9660774
Leads to: step 17

(17) 3alpha,7alpha,24(S)-trihydroxy-5beta-cholestan-27-al is oxidized to 3alpha,7alpha,24(S)-trihydroxy-5beta-cholestanoate (3,7,24THCA)
Inputs: H+ + NADPH + 3alpha,7alpha,24(S)-trihydroxy-5beta-cholestan-27-al + O2
Outputs: NADP+ + H2O + 3,7,24THCA
Compartment: mitochondrial matrix
Catalyst: Cyp27a1, steroid hydroxylase activity
Where:
  3,7,24THCA = 3alpha,7alpha,24-trihydroxy-5beta-cholestan-26-oic acid
References, PMID: 1708392, 9660774

(18) 3,7,24THCA is conjugated with Coenzyme A (SLC27A5 BACS)
Inputs: ATP + 3,7,24THCA + CoA-SH
Outputs: AMP + H2O + 3,7,24THCA-CoA + PPi
Compartment: cytosol
Catalyst: Slc27a5 [endoplasmic reticulum membrane], long-chain fatty acid-CoA ligase activity (EC 6.2.1.3)
Where:
  3,7,24THCA-CoA = 3alpha,7alpha,24-trihydroxy-5beta-cholestan-26-oyl-CoA
References, PMID: 10479480, 10749848, 11980911

(19) 3,7,24THCA is conjugated with Coenzyme A (SLC27A2 VLCS)
Inputs: ATP + 3,7,24THCA + CoA-SH
Outputs: AMP + H2O + 3,7,24THCA-CoA + PPi
Compartment: cytosol
Catalyst: Slc27a2 [endoplasmic reticulum membrane], long-chain fatty acid-CoA ligase activity (EC 6.2.1.3)
References, PMID: 10479480, 10749848, 11980911

(20) 3,7,24THCA-CoA => (24R, 25R) 3alpha,7alpha,24-trihydroxy-5beta-cholestanoyl-CoA
Inputs: 3,7,24THCA-CoA
Outputs: 3,7,24THCA-CoA
Compartment: peroxisomal matrix
Catalyst: AMACR, alpha-methylacyl-CoA racemase activity (EC 5.1.99.4)
References, PMID: 10655068, 7649182, 11060344
Leads on, in another pathway, to: (24R, 25R) 3alpha,7alpha,24-trihydroxy-5beta-cholestanoyl-CoA is oxidized to 3alpha,7alpha-dihydroxy-5beta-cholest-24-one-CoA (in Synthesis of bile acids and bile salts via 7alpha-hydroxycholesterol)

Participating genes (18): Akr1c12, Akr1c13, Akr1c14, Akr1c18, Akr1c19, Akr1c20, Akr1c21, Akr1c6, Akr1cl, Akr1d1, Amacr, Cyp27a1, Cyp39a1, Cyp46a1, Cyp8b1, Hsd3b7, Slc27a2, Slc27a5